Organism: Oryza nivara
Source: PlantRegMap (part 3 of 7)
Method: promoter scan with the factor's binding motif, no further support

Genes with the motif in their promoter, continued:
ONIVA03G10210, ONIVA03G10240, ONIVA03G10250, ONIVA03G10260, ONIVA03G10330, ONIVA03G10350, ONIVA03G10380, ONIVA03G10390, ONIVA03G10460, ONIVA03G10490, ONIVA03G10500, ONIVA03G10510, ONIVA03G10560, ONIVA03G10620, ONIVA03G10630, ONIVA03G10680, ONIVA03G10730, ONIVA03G10770, ONIVA03G10790, ONIVA03G10820, ONIVA03G10870, ONIVA03G11050, ONIVA03G11060, ONIVA03G11070, ONIVA03G11090,
ONIVA03G11190, ONIVA03G11230, ONIVA03G11260, ONIVA03G11390, ONIVA03G11430, ONIVA03G11440, ONIVA03G11480, ONIVA03G11490, ONIVA03G11510, ONIVA03G11520, ONIVA03G11530, ONIVA03G11570, ONIVA03G11600, ONIVA03G11710, ONIVA03G11720, ONIVA03G11730, ONIVA03G11750, ONIVA03G11760, ONIVA03G11780, ONIVA03G11790, ONIVA03G11800, ONIVA03G11820, ONIVA03G11830, ONIVA03G11840, ONIVA03G11880,
ONIVA03G11900, ONIVA03G11910, ONIVA03G11920, ONIVA03G11930, ONIVA03G11940, ONIVA03G11950, ONIVA03G12030, ONIVA03G12050, ONIVA03G12100, ONIVA03G12130, ONIVA03G12140, ONIVA03G12160, ONIVA03G12180, ONIVA03G12190, ONIVA03G12220, ONIVA03G12270, ONIVA03G12320, ONIVA03G12420, ONIVA03G12430, ONIVA03G12450, ONIVA03G12460, ONIVA03G12480, ONIVA03G12510, ONIVA03G12520, ONIVA03G12570,
ONIVA03G12580, ONIVA03G12590, ONIVA03G12600, ONIVA03G12610, ONIVA03G12620, ONIVA03G12630, ONIVA03G12660, ONIVA03G12680, ONIVA03G12700, ONIVA03G12710, ONIVA03G12750, ONIVA03G12770, ONIVA03G12790, ONIVA03G12810, ONIVA03G12840, ONIVA03G12890, ONIVA03G12910, ONIVA03G12920, ONIVA03G12930, ONIVA03G12950, ONIVA03G13110, ONIVA03G13160, ONIVA03G13170, ONIVA03G13200, ONIVA03G13250,
ONIVA03G13310, ONIVA03G13360, ONIVA03G13380, ONIVA03G13390, ONIVA03G13510, ONIVA03G13530, ONIVA03G13560, ONIVA03G13570, ONIVA03G13600, ONIVA03G13650, ONIVA03G13700, ONIVA03G13730, ONIVA03G13770, ONIVA03G13800, ONIVA03G13820, ONIVA03G13830, ONIVA03G13860, ONIVA03G13870, ONIVA03G13900, ONIVA03G13930, ONIVA03G13940, ONIVA03G13950, ONIVA03G13990, ONIVA03G14050, ONIVA03G14060,
ONIVA03G14090, ONIVA03G14110, ONIVA03G14170, ONIVA03G14200, ONIVA03G14240, ONIVA03G14270, ONIVA03G14310, ONIVA03G14340, ONIVA03G14360, ONIVA03G14450, ONIVA03G14480, ONIVA03G14520, ONIVA03G14530, ONIVA03G14550, ONIVA03G14580, ONIVA03G14590, ONIVA03G14600, ONIVA03G14610, ONIVA03G14620, ONIVA03G14630, ONIVA03G14670, ONIVA03G14700, ONIVA03G14710, ONIVA03G14740, ONIVA03G14820,
ONIVA03G14830, ONIVA03G14840, ONIVA03G14850, ONIVA03G14880, ONIVA03G14890, ONIVA03G14960, ONIVA03G14980, ONIVA03G15020, ONIVA03G15030, ONIVA03G15040, ONIVA03G15050, ONIVA03G15060, ONIVA03G15080, ONIVA03G15090, ONIVA03G15120, ONIVA03G15130, ONIVA03G15140, ONIVA03G15180, ONIVA03G15220, ONIVA03G15290, ONIVA03G15330, ONIVA03G15380, ONIVA03G15400, ONIVA03G15410, ONIVA03G15420,
ONIVA03G15440, ONIVA03G15450, ONIVA03G15480, ONIVA03G15500, ONIVA03G15520, ONIVA03G15530, ONIVA03G15570, ONIVA03G15600, ONIVA03G15640, ONIVA03G15650, ONIVA03G15700, ONIVA03G15720, ONIVA03G15760, ONIVA03G15790, ONIVA03G15800, ONIVA03G15830, ONIVA03G15870, ONIVA03G15920, ONIVA03G15930, ONIVA03G15970, ONIVA03G15980, ONIVA03G16040, ONIVA03G16060, ONIVA03G16100, ONIVA03G16150,
ONIVA03G16190, ONIVA03G16220, ONIVA03G16230, ONIVA03G16280, ONIVA03G16300, ONIVA03G16320, ONIVA03G16360, ONIVA03G16370, ONIVA03G16390, ONIVA03G16410, ONIVA03G16430, ONIVA03G16440, ONIVA03G16480, ONIVA03G16500, ONIVA03G16510, ONIVA03G16560, ONIVA03G16600, ONIVA03G16630, ONIVA03G16760, ONIVA03G16810, ONIVA03G16820, ONIVA03G16870, ONIVA03G16890, ONIVA03G16900, ONIVA03G16910,
ONIVA03G16950, ONIVA03G17020, ONIVA03G17030, ONIVA03G17060, ONIVA03G17070, ONIVA03G17140, ONIVA03G17150, ONIVA03G17220, ONIVA03G17270, ONIVA03G17380, ONIVA03G17420, ONIVA03G17450, ONIVA03G17480, ONIVA03G17550, ONIVA03G17560, ONIVA03G17580, ONIVA03G17590, ONIVA03G17620, ONIVA03G17630, ONIVA03G17640, ONIVA03G17650, ONIVA03G17690, ONIVA03G17710, ONIVA03G17750, ONIVA03G17780,
ONIVA03G17790, ONIVA03G17800, ONIVA03G17810, ONIVA03G17820, ONIVA03G17870, ONIVA03G17880, ONIVA03G17930, ONIVA03G17960, ONIVA03G17970, ONIVA03G17980, ONIVA03G17990, ONIVA03G18010, ONIVA03G18020, ONIVA03G18050, ONIVA03G18060, ONIVA03G18080, ONIVA03G18110, ONIVA03G18120, ONIVA03G18140, ONIVA03G18170, ONIVA03G18180, ONIVA03G18190, ONIVA03G18220, ONIVA03G18230, ONIVA03G18260,
ONIVA03G18290, ONIVA03G18330, ONIVA03G18340, ONIVA03G18350, ONIVA03G18390, ONIVA03G18410, ONIVA03G18430, ONIVA03G18480, ONIVA03G18490, ONIVA03G18520, ONIVA03G18550, ONIVA03G18570, ONIVA03G18600, ONIVA03G18650, ONIVA03G18680, ONIVA03G18690, ONIVA03G18710, ONIVA03G18730, ONIVA03G18760, ONIVA03G18820, ONIVA03G18830, ONIVA03G18850, ONIVA03G18880, ONIVA03G18890, ONIVA03G18900,
ONIVA03G18920, ONIVA03G18930, ONIVA03G18940, ONIVA03G18960, ONIVA03G19010, ONIVA03G19030, ONIVA03G19060, ONIVA03G19080, ONIVA03G19110, ONIVA03G19120, ONIVA03G19130, ONIVA03G19180, ONIVA03G19190, ONIVA03G19200, ONIVA03G19250, ONIVA03G19260, ONIVA03G19270, ONIVA03G19280, ONIVA03G19290, ONIVA03G19330, ONIVA03G19380, ONIVA03G19390, ONIVA03G19420, ONIVA03G19430, ONIVA03G19450,
ONIVA03G19460, ONIVA03G19470, ONIVA03G19510, ONIVA03G19520, ONIVA03G19530, ONIVA03G19550, ONIVA03G19570, ONIVA03G19600, ONIVA03G19700, ONIVA03G19710, ONIVA03G19720, ONIVA03G19760, ONIVA03G19770, ONIVA03G19780, ONIVA03G19830, ONIVA03G19850, ONIVA03G19860, ONIVA03G19880, ONIVA03G19890, ONIVA03G19920, ONIVA03G19940, ONIVA03G19960, ONIVA03G19970, ONIVA03G19980, ONIVA03G20040,
ONIVA03G20050, ONIVA03G20060, ONIVA03G20080, ONIVA03G20090, ONIVA03G20110, ONIVA03G20150, ONIVA03G20190, ONIVA03G20200, ONIVA03G20220, ONIVA03G20250, ONIVA03G20280, ONIVA03G20340, ONIVA03G20360, ONIVA03G20380, ONIVA03G20390, ONIVA03G20580, ONIVA03G20590, ONIVA03G20710, ONIVA03G20720, ONIVA03G20760, ONIVA03G20800, ONIVA03G20810, ONIVA03G20830, ONIVA03G20870, ONIVA03G20890,
ONIVA03G20930, ONIVA03G20960, ONIVA03G20970, ONIVA03G20990, ONIVA03G21040, ONIVA03G21050, ONIVA03G21070, ONIVA03G21090, ONIVA03G21100, ONIVA03G21190, ONIVA03G21200, ONIVA03G21210, ONIVA03G21260, ONIVA03G21270, ONIVA03G21280, ONIVA03G21360, ONIVA03G21370, ONIVA03G21420, ONIVA03G21520, ONIVA03G21530, ONIVA03G21540, ONIVA03G21590, ONIVA03G21600, ONIVA03G21610, ONIVA03G21640,
ONIVA03G21650, ONIVA03G21680, ONIVA03G21700, ONIVA03G21710, ONIVA03G21750, ONIVA03G21760, ONIVA03G21800, ONIVA03G21850, ONIVA03G21940, ONIVA03G22000, ONIVA03G22010, ONIVA03G22050, ONIVA03G22070, ONIVA03G22090, ONIVA03G22100, ONIVA03G22110, ONIVA03G22120, ONIVA03G22150, ONIVA03G22160, ONIVA03G22190, ONIVA03G22220, ONIVA03G22270, ONIVA03G22340, ONIVA03G22390, ONIVA03G22400,
ONIVA03G22410, ONIVA03G22420, ONIVA03G22430, ONIVA03G22450, ONIVA03G22460, ONIVA03G22480, ONIVA03G22490, ONIVA03G22520, ONIVA03G22550, ONIVA03G22560, ONIVA03G22620, ONIVA03G22650, ONIVA03G22690, ONIVA03G22710, ONIVA03G22740, ONIVA03G22770, ONIVA03G22810, ONIVA03G22830, ONIVA03G22850, ONIVA03G22870, ONIVA03G22880, ONIVA03G22910, ONIVA03G22930, ONIVA03G22940, ONIVA03G22960,
ONIVA03G23060, ONIVA03G23150, ONIVA03G23170, ONIVA03G23190, ONIVA03G23210, ONIVA03G23220, ONIVA03G23240, ONIVA03G23260, ONIVA03G23310, ONIVA03G23320, ONIVA03G23330, ONIVA03G23340, ONIVA03G23350, ONIVA03G23360, ONIVA03G23370, ONIVA03G23380, ONIVA03G23390, ONIVA03G23400, ONIVA03G23450, ONIVA03G23570, ONIVA03G23580, ONIVA03G23620, ONIVA03G23630, ONIVA03G23640, ONIVA03G23660,
ONIVA03G23720, ONIVA03G23770, ONIVA03G23780, ONIVA03G23790, ONIVA03G23820, ONIVA03G23840, ONIVA03G23890, ONIVA03G23900, ONIVA03G23910, ONIVA03G23950, ONIVA03G23970, ONIVA03G24000, ONIVA03G24010, ONIVA03G24040, ONIVA03G24060, ONIVA03G24070, ONIVA03G24080, ONIVA03G24090, ONIVA03G24120, ONIVA03G24130, ONIVA03G24150, ONIVA03G24190, ONIVA03G24210, ONIVA03G24300, ONIVA03G24320,
ONIVA03G24330, ONIVA03G24340, ONIVA03G24350, ONIVA03G24380, ONIVA03G24390, ONIVA03G24450, ONIVA03G24480, ONIVA03G24520, ONIVA03G24530, ONIVA03G24610, ONIVA03G24630, ONIVA03G24690, ONIVA03G24740, ONIVA03G24780, ONIVA03G24840, ONIVA03G24890, ONIVA03G24920, ONIVA03G24940, ONIVA03G24990, ONIVA03G25020, ONIVA03G25060, ONIVA03G25070, ONIVA03G25080, ONIVA03G25130, ONIVA03G25170,
ONIVA03G25180, ONIVA03G25190, ONIVA03G25220, ONIVA03G25230, ONIVA03G25240, ONIVA03G25270, ONIVA03G25280, ONIVA03G25330, ONIVA03G25340, ONIVA03G25360, ONIVA03G25480, ONIVA03G25520, ONIVA03G25550, ONIVA03G25570, ONIVA03G25620, ONIVA03G25650, ONIVA03G25710, ONIVA03G25720, ONIVA03G25750, ONIVA03G25780, ONIVA03G25800, ONIVA03G25870, ONIVA03G25890, ONIVA03G25900, ONIVA03G25910,
ONIVA03G25920, ONIVA03G25960, ONIVA03G25980, ONIVA03G25990, ONIVA03G26000, ONIVA03G26030, ONIVA03G26040, ONIVA03G26050, ONIVA03G26070, ONIVA03G26080, ONIVA03G26090, ONIVA03G26100, ONIVA03G26140, ONIVA03G26210, ONIVA03G26270, ONIVA03G26280, ONIVA03G26290, ONIVA03G26300, ONIVA03G26320, ONIVA03G26330, ONIVA03G26370, ONIVA03G26380, ONIVA03G26420, ONIVA03G26480, ONIVA03G26520,
ONIVA03G26540, ONIVA03G26580, ONIVA03G26610, ONIVA03G26640, ONIVA03G26700, ONIVA03G26730, ONIVA03G26740, ONIVA03G26760, ONIVA03G26780, ONIVA03G26790, ONIVA03G26830, ONIVA03G26840, ONIVA03G26850, ONIVA03G26860, ONIVA03G26870, ONIVA03G26880, ONIVA03G26910, ONIVA03G26940, ONIVA03G26950, ONIVA03G26980, ONIVA03G27000, ONIVA03G27020, ONIVA03G27030, ONIVA03G27050, ONIVA03G27060,
ONIVA03G27080, ONIVA03G27110, ONIVA03G27140, ONIVA03G27150, ONIVA03G27190, ONIVA03G27220, ONIVA03G27250, ONIVA03G27270, ONIVA03G27300, ONIVA03G27310, ONIVA03G27390, ONIVA03G27550, ONIVA03G27580, ONIVA03G27600, ONIVA03G27610, ONIVA03G27700, ONIVA03G27730, ONIVA03G27800, ONIVA03G27830, ONIVA03G27900, ONIVA03G27930, ONIVA03G27940, ONIVA03G27950, ONIVA03G27980, ONIVA03G27990,
ONIVA03G28010, ONIVA03G28060, ONIVA03G28100, ONIVA03G28200, ONIVA03G28230, ONIVA03G28310, ONIVA03G28340, ONIVA03G28350, ONIVA03G28360, ONIVA03G28370, ONIVA03G28390, ONIVA03G28400, ONIVA03G28430, ONIVA03G28440, ONIVA03G28450, ONIVA03G28500, ONIVA03G28510, ONIVA03G28520, ONIVA03G28530, ONIVA03G28580, ONIVA03G28590, ONIVA03G28600, ONIVA03G28620, ONIVA03G28630, ONIVA03G28640,
ONIVA03G28690, ONIVA03G28730, ONIVA03G28740, ONIVA03G28780, ONIVA03G28800, ONIVA03G28840, ONIVA03G28860, ONIVA03G28950, ONIVA03G28960, ONIVA03G28970, ONIVA03G29010, ONIVA03G29020, ONIVA03G29100, ONIVA03G29120, ONIVA03G29140, ONIVA03G29150, ONIVA03G29180, ONIVA03G29190, ONIVA03G29300, ONIVA03G29310, ONIVA03G29340, ONIVA03G29390, ONIVA03G29400, ONIVA03G29420, ONIVA03G29470,
ONIVA03G29490, ONIVA03G29530, ONIVA03G29540, ONIVA03G29570, ONIVA03G29580, ONIVA03G29590, ONIVA03G29610, ONIVA03G29620, ONIVA03G29670, ONIVA03G29680, ONIVA03G29710, ONIVA03G29740, ONIVA03G29760, ONIVA03G29810, ONIVA03G29820, ONIVA03G29830, ONIVA03G29860, ONIVA03G29950, ONIVA03G29990, ONIVA03G30010, ONIVA03G30020, ONIVA03G30040, ONIVA03G30060, ONIVA03G30070, ONIVA03G30080,
ONIVA03G30090, ONIVA03G30100, ONIVA03G30110, ONIVA03G30120, ONIVA03G30140, ONIVA03G30160, ONIVA03G30190, ONIVA03G30200, ONIVA03G30210, ONIVA03G30220, ONIVA03G30230, ONIVA03G30240, ONIVA03G30260, ONIVA03G30280, ONIVA03G30310, ONIVA03G30320, ONIVA03G30340, ONIVA03G30420, ONIVA03G30430, ONIVA03G30440, ONIVA03G30500, ONIVA03G30550, ONIVA03G30570, ONIVA03G30580, ONIVA03G30630,
ONIVA03G30650, ONIVA03G30720, ONIVA03G30740, ONIVA03G30750, ONIVA03G30760, ONIVA03G30900, ONIVA03G30920, ONIVA03G30940, ONIVA03G30980, ONIVA03G30990, ONIVA03G31010, ONIVA03G31020, ONIVA03G31130, ONIVA03G31170, ONIVA03G31180, ONIVA03G31190, ONIVA03G31200, ONIVA03G31230, ONIVA03G31240, ONIVA03G31260, ONIVA03G31280, ONIVA03G31320, ONIVA03G31330, ONIVA03G31360, ONIVA03G31370,
ONIVA03G31420, ONIVA03G31450, ONIVA03G31460, ONIVA03G31510, ONIVA03G31550, ONIVA03G31580, ONIVA03G31600, ONIVA03G31610, ONIVA03G31640, ONIVA03G31650, ONIVA03G31680, ONIVA03G31690, ONIVA03G31750, ONIVA03G31810, ONIVA03G31830, ONIVA03G31840, ONIVA03G31850, ONIVA03G31860, ONIVA03G31880, ONIVA03G31910, ONIVA03G31940, ONIVA03G31970, ONIVA03G32020, ONIVA03G32100, ONIVA03G32110,
ONIVA03G32140, ONIVA03G32160, ONIVA03G32170, ONIVA03G32200, ONIVA03G32210, ONIVA03G32250, ONIVA03G32310, ONIVA03G32330, ONIVA03G32350, ONIVA03G32380, ONIVA03G32390, ONIVA03G32400, ONIVA03G32410, ONIVA03G32430, ONIVA03G32440, ONIVA03G32490, ONIVA03G32500, ONIVA03G32520, ONIVA03G32540, ONIVA03G32600, ONIVA03G32610, ONIVA03G32630, ONIVA03G32640, ONIVA03G32670, ONIVA03G32680,
ONIVA03G32730, ONIVA03G32740, ONIVA03G32760, ONIVA03G32860, ONIVA03G32870, ONIVA03G32880, ONIVA03G32930, ONIVA03G32940, ONIVA03G32950, ONIVA03G32960, ONIVA03G32990, ONIVA03G33000, ONIVA03G33010, ONIVA03G33030, ONIVA03G33070, ONIVA03G33080, ONIVA03G33090, ONIVA03G33100, ONIVA03G33120, ONIVA03G33130, ONIVA03G33180, ONIVA03G33240, ONIVA03G33250, ONIVA03G33260, ONIVA03G33280,
ONIVA03G33330, ONIVA03G33360, ONIVA03G33370, ONIVA03G33410, ONIVA03G33460, ONIVA03G33470, ONIVA03G33500, ONIVA03G33530, ONIVA03G33540, ONIVA03G33570, ONIVA03G33600, ONIVA03G33620, ONIVA03G33640, ONIVA03G33650, ONIVA03G33710, ONIVA03G33720, ONIVA03G33730, ONIVA03G33750, ONIVA03G33790, ONIVA03G33810, ONIVA03G33820, ONIVA03G33860, ONIVA03G33870, ONIVA03G33880, ONIVA03G33930,
ONIVA03G33970, ONIVA03G33990, ONIVA03G34010, ONIVA03G34020, ONIVA03G34040, ONIVA03G34050, ONIVA03G34070, ONIVA03G34150, ONIVA03G34170, ONIVA03G34180, ONIVA03G34210, ONIVA03G34280, ONIVA03G34320, ONIVA03G34350, ONIVA03G34380, ONIVA03G34410, ONIVA03G34420, ONIVA03G34430, ONIVA03G34470, ONIVA03G34510, ONIVA03G34530, ONIVA03G34540, ONIVA03G34570, ONIVA03G34590, ONIVA03G34600,
ONIVA03G34640, ONIVA03G34740, ONIVA03G34770, ONIVA03G34780, ONIVA03G34880, ONIVA03G34890, ONIVA03G34900, ONIVA03G34920, ONIVA03G34940, ONIVA03G34950, ONIVA03G34980, ONIVA03G34990, ONIVA03G35000, ONIVA03G35010, ONIVA03G35030, ONIVA03G35050, ONIVA03G35060, ONIVA03G35070, ONIVA03G35090, ONIVA03G35100, ONIVA03G35110, ONIVA03G35130, ONIVA03G35140, ONIVA03G35150, ONIVA03G35200,
ONIVA03G35240, ONIVA03G35260, ONIVA03G35270, ONIVA03G35280, ONIVA03G35290, ONIVA03G35300, ONIVA03G35320, ONIVA03G35330, ONIVA03G35340, ONIVA03G35470, ONIVA03G35490, ONIVA03G35510, ONIVA03G35530, ONIVA03G35540, ONIVA03G35550, ONIVA03G35580, ONIVA03G35590, ONIVA03G35610, ONIVA03G35640, ONIVA03G35650, ONIVA03G35700, ONIVA03G35740, ONIVA03G35760, ONIVA03G35770, ONIVA03G35780,
ONIVA03G35790, ONIVA03G35800, ONIVA03G35810, ONIVA03G35820, ONIVA03G35840, ONIVA03G35850, ONIVA03G35880, ONIVA03G35910, ONIVA03G35960, ONIVA03G35980, ONIVA03G35990, ONIVA03G36010, ONIVA03G36050, ONIVA03G36110, ONIVA03G36120, ONIVA03G36130, ONIVA03G36150, ONIVA03G36180, ONIVA03G36190, ONIVA03G36230, ONIVA03G36300, ONIVA03G36310, ONIVA03G36360, ONIVA03G36390, ONIVA03G36410,
ONIVA03G36470, ONIVA03G36480, ONIVA03G36510, ONIVA03G36520, ONIVA03G36530, ONIVA03G36540, ONIVA03G36550, ONIVA03G36630, ONIVA03G36650, ONIVA03G36750, ONIVA03G36780, ONIVA03G36790, ONIVA03G36900, ONIVA03G36910, ONIVA03G36980, ONIVA03G37000, ONIVA03G37010, ONIVA03G37050, ONIVA03G37070, ONIVA03G37120, ONIVA03G37300, ONIVA03G37310, ONIVA03G37330, ONIVA03G37360, ONIVA03G37400,
ONIVA03G37430, ONIVA03G37440, ONIVA03G37450, ONIVA03G37510, ONIVA03G37520, ONIVA03G37530, ONIVA03G37560, ONIVA03G37570, ONIVA03G37600, ONIVA03G37630, ONIVA03G37650, ONIVA03G37660, ONIVA03G37670, ONIVA03G37680, ONIVA03G37700, ONIVA03G37710, ONIVA03G37720, ONIVA03G37730, ONIVA03G37780, ONIVA03G37810, ONIVA03G37830, ONIVA03G37860, ONIVA03G37870, ONIVA03G37890, ONIVA03G37900,
ONIVA03G37940, ONIVA03G38060, ONIVA03G38080, ONIVA03G38100, ONIVA03G38130, ONIVA03G38140, ONIVA03G38150, ONIVA03G38180, ONIVA03G38190, ONIVA03G38210, ONIVA03G38230, ONIVA03G38240, ONIVA03G38250, ONIVA03G38290, ONIVA03G38320, ONIVA03G38340, ONIVA03G38350, ONIVA03G38380, ONIVA03G38400, ONIVA03G38410, ONIVA03G38420, ONIVA03G38440, ONIVA03G38460, ONIVA03G38470, ONIVA03G38520,
ONIVA03G38550, ONIVA03G38570, ONIVA03G38580, ONIVA03G38590, ONIVA03G38600, ONIVA03G38610, ONIVA03G38620, ONIVA03G38650, ONIVA03G38670, ONIVA03G38690, ONIVA03G38710, ONIVA03G38780, ONIVA03G38830, ONIVA03G38850, ONIVA03G38900, ONIVA03G38990, ONIVA03G39020, ONIVA03G39030, ONIVA03G39040, ONIVA03G39060, ONIVA03G39080, ONIVA03G39090, ONIVA03G39130, ONIVA03G39160, ONIVA03G39220,
ONIVA03G39240, ONIVA03G39260, ONIVA03G39290, ONIVA03G39320, ONIVA03G39330, ONIVA03G39380, ONIVA03G39420, ONIVA03G39430, ONIVA03G39440, ONIVA03G39450, ONIVA03G39460, ONIVA03G39480, ONIVA03G39520, ONIVA03G39580, ONIVA03G39610, ONIVA03G39660, ONIVA03G39680, ONIVA03G39700, ONIVA03G39730, ONIVA03G39840, ONIVA03G39850, ONIVA03G39860, ONIVA03G39930, ONIVA03G39940, ONIVA03G39950,
ONIVA03G39970, ONIVA03G39980, ONIVA03G39990, ONIVA03G40010, ONIVA03G40050, ONIVA03G40080, ONIVA03G40100, ONIVA03G40110, ONIVA03G40140, ONIVA03G40150, ONIVA03G40170, ONIVA03G40190, ONIVA03G40260, ONIVA03G40280, ONIVA03G40310, ONIVA03G40320, ONIVA03G40330, ONIVA03G40470, ONIVA03G40500, ONIVA03G40510, ONIVA03G40520, ONIVA03G40550, ONIVA03G40570, ONIVA03G40580, ONIVA03G40590,
ONIVA03G40600, ONIVA03G40670, ONIVA03G40690, ONIVA03G40710, ONIVA03G40740, ONIVA03G40800, ONIVA03G40810, ONIVA03G40840, ONIVA03G40870, ONIVA03G40890, ONIVA03G40900, ONIVA03G40950, ONIVA03G41040, ONIVA03G41050, ONIVA03G41100, ONIVA03G41130, ONIVA03G41140, ONIVA03G41150, ONIVA03G41160, ONIVA03G41180, ONIVA03G41220, ONIVA03G41230, ONIVA03G41280, ONIVA03G41300, ONIVA03G41310,
ONIVA03G41340, ONIVA03G41390, ONIVA03G41420, ONIVA03G41470, ONIVA03G41490, ONIVA03G41500, ONIVA03G41510, ONIVA03G41540, ONIVA03G41560, ONIVA03G41570, ONIVA03G41630, ONIVA03G41690, ONIVA03G41710, ONIVA03G41720, ONIVA03G41740, ONIVA03G41810, ONIVA03G41820, ONIVA03G41860, ONIVA03G41890, ONIVA03G41900, ONIVA03G41990, ONIVA03G42010, ONIVA03G42040, ONIVA03G42070, ONIVA03G42080,
ONIVA03G42090, ONIVA03G42100, ONIVA03G42180, ONIVA03G42320, ONIVA03G42360, ONIVA03G42380, ONIVA03G42410, ONIVA03G42440, ONIVA03G42500, ONIVA03G42520, ONIVA03G42570, ONIVA03G42580, ONIVA03G42590, ONIVA03G42620, ONIVA03G42630, ONIVA03G42640, ONIVA03G42650, ONIVA03G42670, ONIVA03G42680, ONIVA03G42750, ONIVA03G42770, ONIVA03G42870, ONIVA03G42880, ONIVA03G42900, ONIVA03G42910,
ONIVA03G42960, ONIVA03G42980, ONIVA03G43010, ONIVA03G43030, ONIVA03G43040, ONIVA03G43130, ONIVA03G43140, ONIVA03G43150, ONIVA03G43200, ONIVA03G43210, ONIVA03G43220, ONIVA03G43230, ONIVA03G43240, ONIVA03G43250, ONIVA03G43260, ONIVA03G43300, ONIVA03G43320, ONIVA03G43350, ONIVA03G43360, ONIVA03G43380, ONIVA03G43390, ONIVA03G43450, ONIVA03G43480, ONIVA03G43490, ONIVA03G43510,
ONIVA03G43520, ONIVA03G43530, ONIVA03G43550, ONIVA03G43690, ONIVA03G43730, ONIVA03G43740, ONIVA03G43760, ONIVA03G43770, ONIVA03G43820, ONIVA03G43850, ONIVA03G43870, ONIVA03G43890, ONIVA03G43910, ONIVA03G43930, ONIVA03G44060, ONIVA03G44070, ONIVA04G00010, ONIVA04G00070, ONIVA04G00080, ONIVA04G00090, ONIVA04G00110, ONIVA04G00120, ONIVA04G00200, ONIVA04G00210, ONIVA04G00240,
ONIVA04G00250, ONIVA04G00300, ONIVA04G00320, ONIVA04G00460, ONIVA04G00480, ONIVA04G00490, ONIVA04G00500, ONIVA04G00510, ONIVA04G00570, ONIVA04G00600, ONIVA04G00610, ONIVA04G00620, ONIVA04G00640, ONIVA04G00650, ONIVA04G00680, ONIVA04G00700, ONIVA04G00770, ONIVA04G00830, ONIVA04G00920, ONIVA04G00960, ONIVA04G00980, ONIVA04G01090, ONIVA04G01110, ONIVA04G01120, ONIVA04G01150,
ONIVA04G01220, ONIVA04G01240, ONIVA04G01250, ONIVA04G01330, ONIVA04G01340, ONIVA04G01420, ONIVA04G01450, ONIVA04G01470, ONIVA04G01500, ONIVA04G01520, ONIVA04G01530, ONIVA04G01610, ONIVA04G01680, ONIVA04G01770, ONIVA04G01780, ONIVA04G01790, ONIVA04G01880, ONIVA04G01900, ONIVA04G01930, ONIVA04G01970, ONIVA04G02000, ONIVA04G02010, ONIVA04G02050, ONIVA04G02100, ONIVA04G02130,
ONIVA04G02140, ONIVA04G02150, ONIVA04G02180, ONIVA04G02200, ONIVA04G02280, ONIVA04G02340, ONIVA04G02360, ONIVA04G02440, ONIVA04G02450, ONIVA04G02490, ONIVA04G02520, ONIVA04G02560, ONIVA04G02590, ONIVA04G02660, ONIVA04G02690, ONIVA04G02700, ONIVA04G02730, ONIVA04G02760, ONIVA04G02780, ONIVA04G02830, ONIVA04G02870, ONIVA04G02890, ONIVA04G02900, ONIVA04G02980, ONIVA04G03030,
ONIVA04G03070, ONIVA04G03130, ONIVA04G03150, ONIVA04G03160, ONIVA04G03180, ONIVA04G03200, ONIVA04G03280, ONIVA04G03290, ONIVA04G03300, ONIVA04G03330, ONIVA04G03350, ONIVA04G03360, ONIVA04G03370, ONIVA04G03400, ONIVA04G03410, ONIVA04G03420, ONIVA04G03480, ONIVA04G03490, ONIVA04G03520, ONIVA04G03540, ONIVA04G03550, ONIVA04G03570, ONIVA04G03620, ONIVA04G03630, ONIVA04G03690,
ONIVA04G03740, ONIVA04G03750, ONIVA04G03760, ONIVA04G03770, ONIVA04G03780, ONIVA04G03790, ONIVA04G03800, ONIVA04G03820, ONIVA04G03900, ONIVA04G04020, ONIVA04G04030, ONIVA04G04050, ONIVA04G04060, ONIVA04G04080, ONIVA04G04090, ONIVA04G04130, ONIVA04G04140, ONIVA04G04160, ONIVA04G04170, ONIVA04G04230, ONIVA04G04240, ONIVA04G04270, ONIVA04G04290, ONIVA04G04390, ONIVA04G04430,
ONIVA04G04440, ONIVA04G04460, ONIVA04G04470, ONIVA04G04500, ONIVA04G04520, ONIVA04G04540, ONIVA04G04610, ONIVA04G04620, ONIVA04G04640, ONIVA04G04660, ONIVA04G04670, ONIVA04G04700, ONIVA04G04710, ONIVA04G04740, ONIVA04G04750, ONIVA04G04760, ONIVA04G04810, ONIVA04G04850, ONIVA04G04930, ONIVA04G04940, ONIVA04G04970, ONIVA04G04990, ONIVA04G05050, ONIVA04G05090, ONIVA04G05100,
ONIVA04G05200, ONIVA04G05210, ONIVA04G05240, ONIVA04G05280, ONIVA04G05290, ONIVA04G05300, ONIVA04G05330, ONIVA04G05350, ONIVA04G05370, ONIVA04G05380, ONIVA04G05390, ONIVA04G05410, ONIVA04G05460, ONIVA04G05480, ONIVA04G05490, ONIVA04G05500, ONIVA04G05520, ONIVA04G05540, ONIVA04G05550, ONIVA04G05560, ONIVA04G05730, ONIVA04G05750, ONIVA04G05770, ONIVA04G05780, ONIVA04G05800,
ONIVA04G05810, ONIVA04G05870, ONIVA04G05920, ONIVA04G05940, ONIVA04G06010, ONIVA04G06020, ONIVA04G06040, ONIVA04G06050, ONIVA04G06060, ONIVA04G06070, ONIVA04G06080, ONIVA04G06090, ONIVA04G06110, ONIVA04G06120, ONIVA04G06140, ONIVA04G06150, ONIVA04G06210, ONIVA04G06220, ONIVA04G06230, ONIVA04G06250, ONIVA04G06260, ONIVA04G06290, ONIVA04G06330, ONIVA04G06400, ONIVA04G06450,
ONIVA04G06460, ONIVA04G06500, ONIVA04G06510, ONIVA04G06520, ONIVA04G06580, ONIVA04G06670, ONIVA04G06690, ONIVA04G06700, ONIVA04G06720, ONIVA04G06760, ONIVA04G06770, ONIVA04G06780, ONIVA04G06800, ONIVA04G06850, ONIVA04G06860, ONIVA04G06880, ONIVA04G06900, ONIVA04G06910, ONIVA04G06920, ONIVA04G06930, ONIVA04G06940, ONIVA04G06960, ONIVA04G06980, ONIVA04G06990, ONIVA04G07000,
ONIVA04G07020, ONIVA04G07030, ONIVA04G07050, ONIVA04G07100, ONIVA04G07140, ONIVA04G07160, ONIVA04G07170, ONIVA04G07280, ONIVA04G07290, ONIVA04G07310, ONIVA04G07490, ONIVA04G07530, ONIVA04G07550, ONIVA04G07640, ONIVA04G07690, ONIVA04G07700, ONIVA04G07710, ONIVA04G07750, ONIVA04G07810, ONIVA04G07870, ONIVA04G07890, ONIVA04G07900, ONIVA04G07910, ONIVA04G07940, ONIVA04G07950,
ONIVA04G08030, ONIVA04G08060, ONIVA04G08070, ONIVA04G08090, ONIVA04G08110, ONIVA04G08120, ONIVA04G08140, ONIVA04G08180, ONIVA04G08210, ONIVA04G08230, ONIVA04G08270, ONIVA04G08320, ONIVA04G08400, ONIVA04G08430, ONIVA04G08440, ONIVA04G08450, ONIVA04G08510, ONIVA04G08520, ONIVA04G08580, ONIVA04G08590, ONIVA04G08620, ONIVA04G08630, ONIVA04G08650, ONIVA04G08660, ONIVA04G08670,
ONIVA04G08700, ONIVA04G08710, ONIVA04G08720, ONIVA04G08790, ONIVA04G08830, ONIVA04G08910, ONIVA04G09020, ONIVA04G09090, ONIVA04G09100, ONIVA04G09110, ONIVA04G09120, ONIVA04G09130, ONIVA04G09170, ONIVA04G09180, ONIVA04G09220, ONIVA04G09290, ONIVA04G09300, ONIVA04G09310, ONIVA04G09320, ONIVA04G09330, ONIVA04G09350, ONIVA04G09370, ONIVA04G09390, ONIVA04G09430, ONIVA04G09440,
ONIVA04G09450, ONIVA04G09480, ONIVA04G09490, ONIVA04G09500, ONIVA04G09510, ONIVA04G09520, ONIVA04G09640, ONIVA04G09650, ONIVA04G09680, ONIVA04G09720, ONIVA04G09730, ONIVA04G09740, ONIVA04G09760, ONIVA04G09820, ONIVA04G09850, ONIVA04G09910, ONIVA04G09920, ONIVA04G09940, ONIVA04G09950, ONIVA04G10010, ONIVA04G10030, ONIVA04G10050, ONIVA04G10060, ONIVA04G10080, ONIVA04G10110,
ONIVA04G10120, ONIVA04G10170, ONIVA04G10180, ONIVA04G10210, ONIVA04G10220, ONIVA04G10260, ONIVA04G10270, ONIVA04G10320, ONIVA04G10330, ONIVA04G10340, ONIVA04G10350, ONIVA04G10360, ONIVA04G10430, ONIVA04G10440, ONIVA04G10470, ONIVA04G10490, ONIVA04G10510, ONIVA04G10520, ONIVA04G10610, ONIVA04G10670, ONIVA04G10720, ONIVA04G10750, ONIVA04G10760, ONIVA04G10790, ONIVA04G10810,
ONIVA04G10840, ONIVA04G10850, ONIVA04G10860, ONIVA04G10920, ONIVA04G10940, ONIVA04G10960, ONIVA04G10980, ONIVA04G11030, ONIVA04G11070, ONIVA04G11110, ONIVA04G11120, ONIVA04G11140, ONIVA04G11150, ONIVA04G11180, ONIVA04G11210, ONIVA04G11220, ONIVA04G11270, ONIVA04G11290, ONIVA04G11300, ONIVA04G11310, ONIVA04G11320, ONIVA04G11330, ONIVA04G11340, ONIVA04G11350, ONIVA04G11360,
ONIVA04G11430, ONIVA04G11440, ONIVA04G11510, ONIVA04G11530, ONIVA04G11560, ONIVA04G11570, ONIVA04G11590, ONIVA04G11600, ONIVA04G11610, ONIVA04G11620, ONIVA04G11640, ONIVA04G11660, ONIVA04G11670, ONIVA04G11680, ONIVA04G11730, ONIVA04G11740, ONIVA04G11750, ONIVA04G11760, ONIVA04G11810, ONIVA04G11820, ONIVA04G11840, ONIVA04G11890, ONIVA04G11910, ONIVA04G11950, ONIVA04G11960,
ONIVA04G11970, ONIVA04G12020, ONIVA04G12040, ONIVA04G12050, ONIVA04G12060, ONIVA04G12070, ONIVA04G12120, ONIVA04G12160, ONIVA04G12170, ONIVA04G12180, ONIVA04G12190, ONIVA04G12200, ONIVA04G12250, ONIVA04G12360, ONIVA04G12370, ONIVA04G12380, ONIVA04G12390, ONIVA04G12430, ONIVA04G12490, ONIVA04G12510, ONIVA04G12600, ONIVA04G12610, ONIVA04G12640, ONIVA04G12650, ONIVA04G12680,
ONIVA04G12690, ONIVA04G12750, ONIVA04G12790, ONIVA04G12820, ONIVA04G12830, ONIVA04G12890, ONIVA04G12930, ONIVA04G12940, ONIVA04G12980, ONIVA04G13020, ONIVA04G13030, ONIVA04G13080, ONIVA04G13110, ONIVA04G13170, ONIVA04G13180, ONIVA04G13260, ONIVA04G13270, ONIVA04G13280, ONIVA04G13290, ONIVA04G13310, ONIVA04G13320, ONIVA04G13350, ONIVA04G13390, ONIVA04G13410, ONIVA04G13420,
ONIVA04G13490, ONIVA04G13510, ONIVA04G13540, ONIVA04G13550, ONIVA04G13610, ONIVA04G13620, ONIVA04G13630, ONIVA04G13720, ONIVA04G13730, ONIVA04G13770, ONIVA04G13780, ONIVA04G13810, ONIVA04G13820, ONIVA04G13830, ONIVA04G13840, ONIVA04G13850, ONIVA04G13870, ONIVA04G13890, ONIVA04G13960, ONIVA04G14100, ONIVA04G14110, ONIVA04G14120, ONIVA04G14140, ONIVA04G14150, ONIVA04G14190,
ONIVA04G14200, ONIVA04G14220, ONIVA04G14240, ONIVA04G14250, ONIVA04G14270, ONIVA04G14280, ONIVA04G14320, ONIVA04G14340, ONIVA04G14350, ONIVA04G14360, ONIVA04G14390, ONIVA04G14420, ONIVA04G14430, ONIVA04G14460, ONIVA04G14480, ONIVA04G14540, ONIVA04G14580, ONIVA04G14600, ONIVA04G14610, ONIVA04G14620, ONIVA04G14640, ONIVA04G14650, ONIVA04G14660, ONIVA04G14670, ONIVA04G14680,
ONIVA04G14720, ONIVA04G14740, ONIVA04G14810, ONIVA04G14830, ONIVA04G14840, ONIVA04G14850, ONIVA04G14860, ONIVA04G14890, ONIVA04G14920, ONIVA04G14940, ONIVA04G14950, ONIVA04G14960, ONIVA04G15000, ONIVA04G15030, ONIVA04G15040, ONIVA04G15080, ONIVA04G15090, ONIVA04G15140, ONIVA04G15150, ONIVA04G15230, ONIVA04G15240, ONIVA04G15270, ONIVA04G15290, ONIVA04G15300, ONIVA04G15310,
ONIVA04G15330, ONIVA04G15340, ONIVA04G15440, ONIVA04G15470, ONIVA04G15490, ONIVA04G15500, ONIVA04G15510, ONIVA04G15570, ONIVA04G15620, ONIVA04G15640, ONIVA04G15660, ONIVA04G15680, ONIVA04G15690, ONIVA04G15730, ONIVA04G15750, ONIVA04G15760, ONIVA04G15780, ONIVA04G15830, ONIVA04G15850, ONIVA04G15870, ONIVA04G15900, ONIVA04G15920, ONIVA04G15930, ONIVA04G15960, ONIVA04G16040,
ONIVA04G16060, ONIVA04G16180, ONIVA04G16260, ONIVA04G16270, ONIVA04G16300, ONIVA04G16320, ONIVA04G16350, ONIVA04G16360, ONIVA04G16370, ONIVA04G16430, ONIVA04G16440, ONIVA04G16450, ONIVA04G16500, ONIVA04G16510, ONIVA04G16540, ONIVA04G16550, ONIVA04G16570, ONIVA04G16580, ONIVA04G16600, ONIVA04G16640, ONIVA04G16660, ONIVA04G16670, ONIVA04G16680, ONIVA04G16710, ONIVA04G16750,
ONIVA04G16770, ONIVA04G16780, ONIVA04G16810, ONIVA04G16840, ONIVA04G16870, ONIVA04G16920, ONIVA04G16930, ONIVA04G16950, ONIVA04G16960, ONIVA04G16970, ONIVA04G17030, ONIVA04G17090, ONIVA04G17110, ONIVA04G17150, ONIVA04G17160, ONIVA04G17200, ONIVA04G17210, ONIVA04G17230, ONIVA04G17300, ONIVA04G17340, ONIVA04G17350, ONIVA04G17480, ONIVA04G17510, ONIVA04G17530, ONIVA04G17540,
ONIVA04G17580, ONIVA04G17590, ONIVA04G17600, ONIVA04G17640, ONIVA04G17650, ONIVA04G17660, ONIVA04G17670, ONIVA04G17690, ONIVA04G17710, ONIVA04G17730, ONIVA04G17760, ONIVA04G17780, ONIVA04G17810, ONIVA04G17830, ONIVA04G17960, ONIVA04G18000, ONIVA04G18020, ONIVA04G18160, ONIVA04G18170, ONIVA04G18190, ONIVA04G18270, ONIVA04G18320, ONIVA04G18340, ONIVA04G18350, ONIVA04G18380,
ONIVA04G18390, ONIVA04G18440, ONIVA04G18500, ONIVA04G18510, ONIVA04G18520, ONIVA04G18550, ONIVA04G18580, ONIVA04G18600, ONIVA04G18620, ONIVA04G18630, ONIVA04G18650, ONIVA04G18660, ONIVA04G18710, ONIVA04G18720, ONIVA04G18730, ONIVA04G18750, ONIVA04G18800, ONIVA04G18810, ONIVA04G18860, ONIVA04G18890, ONIVA04G18900, ONIVA04G18950, ONIVA04G18960, ONIVA04G18970, ONIVA04G19010,
ONIVA04G19020, ONIVA04G19030, ONIVA04G19040, ONIVA04G19090, ONIVA04G19100, ONIVA04G19110, ONIVA04G19120, ONIVA04G19190, ONIVA04G19210, ONIVA04G19220, ONIVA04G19260, ONIVA04G19340, ONIVA04G19350, ONIVA04G19360, ONIVA04G19370, ONIVA04G19380, ONIVA04G19420, ONIVA04G19430, ONIVA04G19450, ONIVA04G19510, ONIVA04G19540, ONIVA04G19620, ONIVA04G19700, ONIVA04G19710, ONIVA04G19780

Regulon: ONIVA09G01190 targets
